Sulfate assimilation in Talaromyces amestolkiae

Class: Sulfur metabolism. Proteins placed by automatic annotation (unreviewed entries).

Member: sulfate adenylyltransferase (EC 2.7.7.4); adenylyl-sulfate kinase (EC 2.7.1.25). Genes: MET3 (BHQ10_008814, A0A364LAH2)
  sulfate + ATP + H(+) = adenosine 5'-phosphosulfate + diphosphate [RHEA:18133]
  adenosine 5'-phosphosulfate + ATP = 3'-phosphoadenylyl sulfate + ADP + H(+) [RHEA:24152]
